A KEGG organism pathway
Organism: Cydia strobilella (spruce-seed moth) (Eukaryotes > Animals > Insects > Lepidoptera)
Derived from the reference map by orthology, which does not show that the pathway is active here.

Reaction sequence 1:
1. L-Glutamate => 4-Aminobutanoate. L-Glutamate <=> 4-Aminobutanoate + CO2 (R00261, EC 4.1.1.15). Catalysed by glutamate decarboxylase: Gad1 (134752943).
2. 4-Aminobutanoate <=> Succinate semialdehyde. 4-Aminobutanoate + 2-Oxoglutarate <=> Succinate semialdehyde + L-Glutamate (R01648, EC 2.6.1.19). Catalysed by 4-aminobutyrate aminotransferase / (S)-3-amino-2-methylpropionate transaminase: 134742112, Gabat (134742331).
3. Succinate semialdehyde => Succinate. Succinate semialdehyde + NAD+ + H2O <=> Succinate + NADH + H+ (R00713, EC 1.2.1.24). Catalysed by succinate-semialdehyde dehydrogenase: Ssadh (134744998).

Further reactions:
- L-Glutamate <=> Ammonia + 2-Oxoglutarate. L-Glutamate + NAD+ + H2O <=> 2-Oxoglutarate + Ammonia + NADH + H+ (R00243, EC 1.4.1.3). Catalysed by glutamate dehydrogenase (NAD(P)+): Gdh (134750530), 134753179.
- L-Glutamine + 2-Oxoglutarate => L-Glutamate. 2 L-Glutamate + NAD+ <=> L-Glutamine + 2-Oxoglutarate + NADH + H+ (R00093, EC 1.4.1.14). Catalysed by glutamate synthase (NADH): Gogat (134743182).
- L-Glutamate <=> Ammonia + 2-Oxoglutarate. L-Glutamate + NADP+ + H2O <=> 2-Oxoglutarate + Ammonia + NADPH + H+ (R00248, EC 1.4.1.3). Catalysed by glutamate dehydrogenase (NAD(P)+): Gdh, 134753179.
- L-Glutamate => L-Glutamine. ATP + L-Glutamate + Ammonia <=> ADP + Orthophosphate + L-Glutamine (R00253, EC 6.3.1.2). Catalysed by glutamine synthetase: 134741968, 134742525, 134742985, 134743104, 134754359.
- L-Glutamine => Ammonia + L-Glutamate. L-Glutamine + H2O <=> L-Glutamate + Ammonia (R00256, EC 3.5.1.2, 6.3.5.5). Catalysed by glutaminase: GLS (134755763); carbamoyl-phosphate synthase / aspartate carbamoyltransferase / dihydroorotase: rudimentary (134742103).
- L-Glutamine => Carbamoyl phosphate. 2 ATP + L-Glutamine + HCO3- + H2O <=> 2 ADP + Orthophosphate + L-Glutamate + Carbamoyl phosphate (R00575, EC 6.3.5.5). Catalysed by carbamoyl-phosphate synthase / aspartate carbamoyltransferase / dihydroorotase: rudimentary.
- 2-Oxoglutaramate => 2-Oxoglutarate. 2-Oxoglutaramate + H2O <=> 2-Oxoglutarate + Ammonia (R00269, EC 3.5.1.3). Catalysed by omega-amidase: 134748751.
- L-Glutamine => D-Glucosamine 6-phosphate. L-Glutamine + D-Fructose 6-phosphate <=> L-Glutamate + D-Glucosamine 6-phosphate (R00768, EC 2.6.1.16). Catalysed by glutamine---fructose-6-phosphate transaminase (isomerizing): 134754612.
- L-Glutamine => 5-Phosphoribosylamine. 5-Phosphoribosylamine + Diphosphate + L-Glutamate <=> L-Glutamine + 5-Phospho-alpha-D-ribose 1-diphosphate + H2O (R01072, EC 2.4.2.14). Catalysed by amidophosphoribosyltransferase: 134755232.
- (S)-1-Pyrroline-5-carboxylate <=> L-Glutamate. (S)-1-Pyrroline-5-carboxylate + NAD+ + 2 H2O <=> L-Glutamate + NADH + H+ (R00707, EC 1.2.1.88). Catalysed by 1-pyrroline-5-carboxylate dehydrogenase: P5CDh1 (134754074).
- (S)-1-Pyrroline-5-carboxylate <=> L-Glutamate. (S)-1-Pyrroline-5-carboxylate + NADP+ + 2 H2O <=> L-Glutamate + NADPH + H+ (R00708, EC 1.2.1.88). Catalysed by 1-pyrroline-5-carboxylate dehydrogenase: P5CDh1.
- L-Alanine <=> Pyruvate. L-Alanine + 2-Oxoglutarate <=> Pyruvate + L-Glutamate (R00258, EC 2.6.1.2). Catalysed by alanine transaminase: 134745288, 134745618, 134745625.
- L-Alanine => Pyruvate. L-Alanine + Glyoxylate <=> Pyruvate + Glycine (R00369, EC 2.6.1.44). Catalysed by alanine-glyoxylate transaminase / (R)-3-amino-2-methylpropionate-pyruvate transaminase: 134745659; alanine-glyoxylate transaminase / serine-glyoxylate transaminase / serine-pyruvate transaminase: Agxt (134746089), 134751269.
- 2-Oxosuccinamate => Oxaloacetate. 2-Oxosuccinamate + H2O <=> Oxaloacetate + Ammonia (R00348, EC 3.5.1.3). Catalysed by omega-amidase: 134748751.
- L-Aspartate <=> Oxaloacetate. L-Aspartate + 2-Oxoglutarate <=> Oxaloacetate + L-Glutamate (R00355, EC 2.6.1.1). Catalysed by aspartate aminotransferase, cytoplasmic: Got1 (134754353); aspartate aminotransferase, mitochondrial: Got2 (134740778).
- D-Aspartate => Oxaloacetate. D-Aspartate + H2O + Oxygen <=> Oxaloacetate + Ammonia + Hydrogen peroxide (R00359, EC 1.4.3.1). Catalysed by D-aspartate oxidase: Daao1 (134753197).
- L-Asparagine => L-Aspartate. L-Asparagine + H2O <=> L-Aspartate + Ammonia (R00485, EC 3.5.1.1). Catalysed by L-asparaginase / beta-aspartyl-peptidase: 134744309.
- L-Aspartate <=> L-Asparagine. ATP + L-Aspartate + L-Glutamine + H2O <=> AMP + Diphosphate + L-Asparagine + L-Glutamate (R00578, EC 6.3.5.4). Catalysed by asparagine synthase (glutamine-hydrolysing): AsnS (134745006).
- L-Aspartate => N6-(1,2-Dicarboxyethyl)-AMP. GTP + IMP + L-Aspartate <=> GDP + Orthophosphate + N6-(1,2-Dicarboxyethyl)-AMP (R01135, EC 6.3.4.4). Catalysed by adenylosuccinate synthase: Adss (134748395).
- N6-(1,2-Dicarboxyethyl)-AMP => Fumarate. N6-(1,2-Dicarboxyethyl)-AMP <=> Fumarate + AMP (R01083, EC 4.3.2.2). Catalysed by adenylosuccinate lyase: Adsl (134744397).
- L-Aspartate => N-Carbamoyl-L-aspartate. Carbamoyl phosphate + L-Aspartate <=> Orthophosphate + N-Carbamoyl-L-aspartate (R01397, EC 2.1.3.2). Catalysed by carbamoyl-phosphate synthase / aspartate carbamoyltransferase / dihydroorotase: rudimentary.
- L-Aspartate => N-(L-Arginino)succinate. ATP + L-Citrulline + L-Aspartate <=> AMP + Diphosphate + N-(L-Arginino)succinate (R01954, EC 6.3.4.5). Catalysed by argininosuccinate synthase: Ass (134753927).
- N-(L-Arginino)succinate => Fumarate. N-(L-Arginino)succinate <=> Fumarate + L-Arginine (R01086, EC 4.3.2.1). Catalysed by argininosuccinate lyase: Argl (134742137).

The pathway described above: Alanine, aspartate and glutamate metabolism - Cydia strobilella (spruce-seed moth)
KEGG pathway cstb00250
Class: Metabolism > Amino acid metabolism

Modules complete in this genome:
- GABA (gamma-Aminobutyrate) shunt (M00027)
